S-adenosyl-L-methionine biosynthesis in Streptomonospora litoralis

Class: Amino-acid biosynthesis. Proteins placed by automatic annotation (unreviewed entries).

Sub-pathway: S-adenosyl-L-methionine from L-methionine
Step 1 of 1: methionine adenosyltransferase (EC 2.5.1.6). Genes: metK (EKD16_10275, A0A4P6Q3K1)
  L-methionine + ATP + H2O = S-adenosyl-L-methionine + phosphate + diphosphate [RHEA:21080]
